EMBL GEMs Thiohalomonas denitrificans HLD2: NAD Metabolism
Organism: Thiohalomonas denitrificans HLD2
5 reactions and 4 genes.
The model file names no subsystems; reactions are grouped by the subsystem or pathway that their identifiers have in BiGG, VMH, KEGG or MetaCyc, so a group may be only a fragment of its pathway.

- ATP + Deamino-NAD+ + L-Glutamine + H2O => AMP + L-Glutamate + H+ + NAD+ + Diphosphate in the cytosol. Nicotinate-mononucleotide adenylyltransferase (EC 6.3.5.1), encoded by WP_092992034.1 or WP_092994362.1.
- H2O + NMN => Phosphate + N Ribosylnicotinamide C11H15N2O5 in the cytosol. Nicotinamide ribonucleotide phosphohydrolase (EC 3.1.3.5), encoded by WP_092992038.1 or WP_092993401.1.
- Phosphate + N Ribosylnicotinamide C11H15N2O5 <=> H+ + Nicotinamide + Alpha-D-Ribose 1-phosphate in the cytosol. Purine nucleoside phosphorylase (EC 2.4.2.1), no gene assigned.
- ATP + Nicotinate D-ribonucleoside => ADP + H+ + Nicotinate D-ribonucleotide in the cytosol. Nicotinate D-ribonucleotide synthase (ATP) (EC 2.7.1.173), encoded by WP_092992038.1 or WP_092993401.1.
- H2O + Nicotinate D-ribonucleotide => Phosphate + Nicotinate D-ribonucleoside in the cytosol. 5'-nucleotidase (EC 3.1.3.5), no gene assigned.

Genes: WP_092992034.1, WP_092994362.1, WP_092992038.1, WP_092993401.1